IMP biosynthesis via salvage pathway in Candidatus Ishikawaella capsulata Mpkobe

Class: Purine metabolism. Proteins placed by automatic annotation (unreviewed entries).

Sub-pathway: IMP from hypoxanthine
Step 1 of 1: hypoxanthine phosphoribosyltransferase (EC 2.4.2.8). Genes: hpt (ICMP_218, C5WCM2)
  GMP + diphosphate = guanine + 5-phospho-alpha-D-ribose 1-diphosphate [RHEA:25424]
  IMP + diphosphate = hypoxanthine + 5-phospho-alpha-D-ribose 1-diphosphate [RHEA:17973]
